Organism: Eragrostis curvula
Source: MapMan bin assignment (PLAZA 5.0)

Component (7):
EJB05_10709, EJB05_11271, EJB05_11288, EJB05_29644, EJB05_50700, EJB05_56736, EJB05_57004

Component (2):
EJB05_01033, EJB05_41314

MapMan bin: Protein biosynthesis > translation elongation > eEF1 aminoacyl-tRNA binding factor activity > eEF1B eEF1A-GDP-recycling complex
Identifier: 17.5.1.2
Parent bin: Protein biosynthesis > translation elongation > eEF1 aminoacyl-tRNA binding factor activity
Child terms with annotated genes: Protein biosynthesis > translation elongation > eEF1 aminoacyl-tRNA binding factor activity > eEF1B eEF1A-GDP-recycling complex > component eEF1B-beta/-delta (7); Protein biosynthesis > translation elongation > eEF1 aminoacyl-tRNA binding factor activity > eEF1B eEF1A-GDP-recycling complex > component eEF1B-gamma (2)
